Adenosylcobalamin biosynthesis in Shewanella aestuarii

Class: Cofactor biosynthesis. Proteins placed by automatic annotation (unreviewed entries).

Sub-pathway: adenosylcobalamin from cob(II)yrinate a,c-diamide
Step 2 of 7: corrinoid adenosyltransferase (EC 2.5.1.17). Genes: cobO (HBH39_13670, A0A6G9QMW6)
  2 cob(II)alamin + reduced [electron-transfer flavoprotein] + 2 ATP = 2 adenosylcob(III)alamin + 2 triphosphate + oxidized [electron-transfer flavoprotein] + 3 H(+) [RHEA:28671]
  2 cob(II)yrinate a,c diamide + reduced [electron-transfer flavoprotein] + 2 ATP = 2 adenosylcob(III)yrinate a,c-diamide + 2 triphosphate + oxidized [electron-transfer flavoprotein] + 3 H(+) [RHEA:11528]
Step 5 of 7: adenosylcobinamide-phosphate guanylyltransferase (EC 2.7.7.62); adenosylcobinamide kinase (EC 2.7.1.156). Genes: cobU (HBH39_13680, A0A6G9QMY5)
  adenosylcob(III)inamide phosphate + GTP + H(+) = adenosylcob(III)inamide-GDP + diphosphate [RHEA:22712]
  adenosylcob(III)inamide + ATP = adenosylcob(III)inamide phosphate + ADP + H(+) [RHEA:15769]
  adenosylcob(III)inamide + GTP = adenosylcob(III)inamide phosphate + GDP + H(+) [RHEA:15765]
Step 7 of 7: adenosylcobinamide-GDP ribazoletransferase (EC 2.7.8.26). Genes: cobS (HBH39_13685, A0A6G9QM01)
  alpha-ribazole 5'-phosphate + adenosylcob(III)inamide-GDP = adenosylcob(III)alamin 5'-phosphate + GMP + H(+) [RHEA:23560]
  alpha-ribazole + adenosylcob(III)inamide-GDP = adenosylcob(III)alamin + GMP + H(+) [RHEA:16049]

Not placed at a step:
Other members. Genes: HBH39_12825 (A0A6G9QL10), cobQ (HBH39_13675, A0A6G9QLJ7)
